Amino acid metabolism > biosynthesis > aspartate family > aspartate-derived amino acids > isoleucine > acetolactate synthase complex > regulatory subunit
Asparagus officinalis, MapMan bin assignment (PLAZA 5.0)

Identifier: 4.1.2.2.8.3.2
Parent bin: Amino acid metabolism > biosynthesis > aspartate family > aspartate-derived amino acids > isoleucine > acetolactate synthase complex

Genes assigned to this bin (2):
- evm.TU.AsparagusV1_08.2.V1.1
- evm.TU.AsparagusV1_09.518.V1.1
